Pathway: Glycerolipid metabolism - Leptospirillum ferrooxidans
KEGG pathway lfc00561
Organism: Leptospirillum ferrooxidans (Prokaryotes > Bacteria > Nitrospirota > Leptospirillum)
Derived from the reference map by orthology, which does not show that the pathway is active here.
Class: Metabolism > Lipid metabolism

[Reactions]
- 1-Acyl-sn-glycerol 3-phosphate => Phosphatidate. Phosphatidate + CoA <=> 1-Acyl-sn-glycerol 3-phosphate + Acyl-CoA (R02241, EC 2.3.1.51). Catalysed by 1-acyl-sn-glycerol-3-phosphate acyltransferase: LFE_1022.
- Acyl phosphate + sn-Glycerol 3-phosphate => 1-Acyl-sn-glycerol 3-phosphate. Acyl phosphate + sn-Glycerol 3-phosphate <=> 1-Acyl-sn-glycerol 3-phosphate + Orthophosphate (R12241, EC 2.3.1.275). Catalysed by acyl phosphate:glycerol-3-phosphate acyltransferase: LFE_0755.
- 1,2-Diacyl-sn-glycerol => 3-D-Glucosyl-1,2-diacylglycerol. UDP-glucose + 1,2-Diacyl-sn-glycerol <=> UDP + 3-D-Glucosyl-1,2-diacylglycerol (R02689, EC 2.4.1.315). Catalysed by processive 1,2-diacylglycerol beta-glucosyltransferase: LFE_1921.
- 3-D-Glucosyl-1,2-diacylglycerol => Diglucosyldiacylglycerol. 3-D-Glucosyl-1,2-diacylglycerol + UDP-glucose <=> Diglucosyldiacylglycerol + UDP (R04377, EC 2.4.1.315). Catalysed by processive 1,2-diacylglycerol beta-glucosyltransferase: LFE_1921.
- D-Glycerate => 2-Phospho-D-glycerate. D-Glycerate + ATP <=> 2-Phospho-D-glycerate + ADP (R08572, EC 2.7.1.165). Catalysed by glycerate 2-kinase: LFE_0705.
- Glycerol <=> D-Glyceraldehyde. Glycerol + NADP+ <=> D-Glyceraldehyde + NADPH + H+ (R01041, EC 1.1.1.2). Catalysed by alcohol dehydrogenase (NADP+): LFE_0147, LFE_1824.
- Acyl-[acyl-carrier protein] => Acyl phosphate. Acyl-[acyl-carrier protein] + Orthophosphate <=> Acyl phosphate + Acyl-carrier protein (R12240, EC 2.3.1.274). Catalysed by phosphate acyltransferase: plsX (LFE_1939).
